2792979.9 (emmamglass/bacterialvaginosis_interactions): Glycolysis / Gluconeogenesis
Organism: Gardnerella swidsinskii
15 reactions and 19 genes.
The model file names no subsystems; reactions are grouped by the subsystem or pathway that their identifiers have in BiGG, VMH, KEGG or MetaCyc, so a group may be only a fragment of its pathway.
Identifiers like gvh:HMPREF9231_1023 are KEGG genes, often of other species, which seem to stand in for this genome's matching genes.

1. Alpha-D-Glucose-1-Phosphate Phosphohydrolase (rxn15095_c), EC 3.1.3.10
   Glucose-1-phosphate + H2O => Phosphate + ALPHA-D-GLUCOSE  (cytosol)
   Genes: gvh:HMPREF9231_1023

2. Phosphoglucomutase (rxn33867_c), EC 5.4.2.2, 5.4.2.5
   Glucose-1-phosphate <=> D-glucose-6-phosphate  (cytosol)
   Genes: gva:HMPREF0424_0298 or stur:STURON_00823

3. Glucose-6-Phosphate Isomerase (rxn34220_c), EC 5.1.3.15, 5.3.1.9
   D-glucose-6-phosphate <=> beta-D-Glucose 6-phosphate  (cytosol)
   Genes: sniv:SFSGTM_15350 or gva:HMPREF0424_0343

4. Glucose-6-Phosphate Isomerase (rxn33486_c), EC 5.3.1.9
   beta-D-Glucose 6-phosphate <=> D-fructose-6-phosphate  (cytosol)
   Genes: sniv:SFSGTM_15350 or gva:HMPREF0424_0343

5. 2-Phospho-D-glycerate 2,3-phosphomutase (rxn35234_c), EC 5.4.2.1, 5.4.2.11, 5.4.2.12
   3-Phosphoglycerate <=> 2-Phospho-D-glycerate  (cytosol)
   Genes: bcho:BcFMB_06125 or gvg:HMPREF0421_20538 or mib:UY43_C0001G0586

6. 14-3-2-protein (rxn37953_c), EC 4.2.1.11
   2-Phospho-D-glycerate <=> H2O + Phosphoenolpyruvate  (cytosol)
   Genes: gva:HMPREF0424_0662

7. ATP:pyruvate 2-O-phosphotransferase (rxn35242_c), EC 2.7.1.40
   ADP + Phosphoenolpyruvate + H+ <=> ATP + Pyruvate  (cytosol)
   Genes: gva:HMPREF0424_0607

8. pyruvate dehydrogenase E1 component alpha subunit (rxn31361_c), EC 1.2.4.1, 2.2.1.6, 4.1.1.1
   Pyruvate + TPP + H+ => CO2 + 2-Hydroxyethyl-ThPP  (cytosol)
   Genes: gva:HMPREF0424_1043

9. (S)-Lactate:NAD+ oxidoreductase (rxn34240_c), EC 1.1.1.27
   L-Lactate + NAD <=> NADH + Pyruvate + H+  (cytosol)
   Genes: gva:HMPREF0424_0663

10. 1,6-Diphosphofructose aldolase (rxn38097_c), EC 4.1.2.13
   1,6-di-O-phosphonato-beta-D-fructofuranose <=> Glycerone-phosphate + Glyceraldehyde3-phosphate  (cytosol)
   Genes: gva:HMPREF0424_0114

11. Triosephosphate Isomerase (rxn33035_c), EC 5.3.1.1
   Glyceraldehyde3-phosphate <=> Glycerone-phosphate  (cytosol)
   Genes: tgy:X802_05030 or gva:HMPREF0424_0907

12. 3-phosphoglyceraldehyde dehydrogenase (rxn38113_c), EC 1.2.1.12, 1.2.1.59
   NAD + Phosphate + Glyceraldehyde3-phosphate <=> 1,3-Bisphospho-D-glycerate + NADH + H+  (cytosol)
   Genes: gva:HMPREF0424_0471

13. 3-PGK (rxn38257_c), EC 2.7.2.3
   ATP + 3-Phosphoglycerate <=> ADP + 1,3-Bisphospho-D-glycerate  (cytosol)
   Genes: dsd:GD606_04755 or gva:HMPREF0424_0908

14. ALCOHOL-DEHYDROG-RXN (rxn38034_c), EC 1.1.1.1, 1.1.1.71
   Ethanol + NAD <=> NADH + H+ + Acetaldehyde  (cytosol)
   Genes: gva:HMPREF0424_0254

15. RXN-6182 (rxn38399_c), EC 5.3.1.9
   6-O-phosphonato-alpha-D-glucopyranose <=> 6-O-phosphonato-beta-D-fructofuranose  (cytosol)
   Genes: sniv:SFSGTM_15350 or gva:HMPREF0424_0343

Genes: gva:HMPREF0424_0471, gvh:HMPREF9231_1023, tgy:X802_05030, gva:HMPREF0424_0907, gva:HMPREF0424_0298, stur:STURON_00823, gva:HMPREF0424_0607, bcho:BcFMB_06125, gvg:HMPREF0421_20538, mib:UY43_C0001G0586, gva:HMPREF0424_0114, gva:HMPREF0424_1043, gva:HMPREF0424_0662, gva:HMPREF0424_0254, sniv:SFSGTM_15350, gva:HMPREF0424_0343, dsd:GD606_04755, gva:HMPREF0424_0908, gva:HMPREF0424_0663